Organism: Homo sapiens

Components:
1. IL38 (Interleukin-1 family member 10, UniProt Q8WWZ1)
2. SETDB2 (Histone-lysine N-methyltransferase SETDB2, UniProt Q96T68)

hu.MAP: huMAP3_08126.1
Evidence: machine learning method evidence used in automatic assertion (ECO:0008004)

Complex: Predicted complex IL38-SETDB2
Complex Portal accession: CPX-14554